# Purine metabolism - Candidatus Xianfuyuplasma coldseepsis
KEGG pathway xcl00230
Organism: Candidatus Xianfuyuplasma coldseepsis (Prokaryotes > Bacteria > Mycoplasmatota > Xianfuyuplasma)
The steps and any description are KEGG's general ones. This genome's genes are matched to them by orthology.
Class: Metabolism > Nucleotide metabolism

## Guanine ribonucleotide biosynthesis, IMP => GDP,GTP (module M00050, partly present)
1. IMP => Xanthosine 5'-phosphate. IMP + NAD+ + H2O <=> Xanthosine 5'-phosphate + NADH + H+ (R01130, EC 1.1.1.205). Catalysed by IMP dehydrogenase: guaB (G4Z02_04560).
2. Xanthosine 5'-phosphate => GMP. ATP + Xanthosine 5'-phosphate + Ammonia <=> AMP + Diphosphate + GMP (R01230, EC 6.3.5.2). Catalysed by GMP synthase (glutamine-hydrolysing): guaA (G4Z02_04570). Alternatively: ATP + Xanthosine 5'-phosphate + L-Glutamine + H2O <=> AMP + Diphosphate + GMP + L-Glutamate (R01231, EC 6.3.5.2). Catalysed by GMP synthase (glutamine-hydrolysing): guaA.
3. GMP <=> GDP. ATP + GMP <=> ADP + GDP (R00332, EC 2.7.4.8). Catalysed by guanylate kinase: gmk (G4Z02_07300).
4. GDP <=> GTP. Reaction R00330. No gene is listed for this step.

## Adenine ribonucleotide biosynthesis, IMP => ADP,ATP (module M00049, partly present)
1. IMP => N6-(1,2-Dicarboxyethyl)-AMP. GTP + IMP + L-Aspartate <=> GDP + Orthophosphate + N6-(1,2-Dicarboxyethyl)-AMP (R01135, EC 6.3.4.4). Catalysed by adenylosuccinate synthase: G4Z02_03935.
2. N6-(1,2-Dicarboxyethyl)-AMP => AMP. N6-(1,2-Dicarboxyethyl)-AMP <=> Fumarate + AMP (R01083, EC 4.3.2.2). Catalysed by adenylosuccinate lyase: purB (G4Z02_03860).
3. AMP <=> ADP. ATP + AMP <=> 2 ADP (R00127, EC 2.7.4.3). Catalysed by adenylate kinase: G4Z02_05370.
4. ADP <=> ATP. Reaction R00331. No gene is listed for this step.

## Further reactions
- 1-(5'-Phosphoribosyl)-5-amino-4-(N-succinocarboxamide)-imidazole <=> 1-(5'-Phosphoribosyl)-5-amino-4-imidazolecarboxamide. 1-(5'-Phosphoribosyl)-5-amino-4-(N-succinocarboxamide)-imidazole <=> Fumarate + 1-(5'-Phosphoribosyl)-5-amino-4-imidazolecarboxamide (R04559, EC 4.3.2.2). Catalysed by adenylosuccinate lyase: purB.
- 1-(5'-Phosphoribosyl)-5-amino-4-imidazolecarboxamide => 1-(5'-Phosphoribosyl)-5-formamido-4-imidazolecarboxamide. 10-Formyltetrahydrofolate + 1-(5'-Phosphoribosyl)-5-amino-4-imidazolecarboxamide <=> Tetrahydrofolate + 1-(5'-Phosphoribosyl)-5-formamido-4-imidazolecarboxamide (R04560, EC 2.1.2.3). Catalysed by phosphoribosylaminoimidazolecarboxamide formyltransferase / IMP cyclohydrolase: purH (G4Z02_04565).
- 1-(5'-Phosphoribosyl)-5-formamido-4-imidazolecarboxamide <=> IMP. IMP + H2O <=> 1-(5'-Phosphoribosyl)-5-formamido-4-imidazolecarboxamide (R01127, EC 3.5.4.10). Catalysed by phosphoribosylaminoimidazolecarboxamide formyltransferase / IMP cyclohydrolase: purH.
- Inosine <=> Hypoxanthine. Inosine + Orthophosphate <=> Hypoxanthine + alpha-D-Ribose 1-phosphate (R01863, EC 2.4.2.1). Catalysed by purine-nucleoside phosphorylase: deoD (G4Z02_08765).
- Guanosine <=> Guanine. Guanosine + Orthophosphate <=> Guanine + alpha-D-Ribose 1-phosphate (R02147, EC 2.4.2.1). Catalysed by purine-nucleoside phosphorylase: deoD.
- D-Ribose 5-phosphate => 5-Phospho-alpha-D-ribose 1-diphosphate. ATP + D-Ribose 5-phosphate <=> AMP + 5-Phospho-alpha-D-ribose 1-diphosphate (R01049, EC 2.7.6.1). Catalysed by ribose-phosphate pyrophosphokinase: G4Z02_04065.
- 1-(5'-Phosphoribosyl)-5-amino-4-imidazolecarboxamide <=> 5-Amino-4-imidazolecarboxyamide. 1-(5'-Phosphoribosyl)-5-amino-4-imidazolecarboxamide + Diphosphate <=> 5-Amino-4-imidazolecarboxyamide + 5-Phospho-alpha-D-ribose 1-diphosphate (R04378, EC 2.4.2.7). Catalysed by adenine phosphoribosyltransferase: G4Z02_09075.
- Adenine => Hypoxanthine. Adenine + H2O <=> Hypoxanthine + Ammonia (R01244, EC 3.5.4.2). Catalysed by adenine deaminase: ade (G4Z02_01130).
- Hypoxanthine => IMP. IMP + Diphosphate <=> Hypoxanthine + 5-Phospho-alpha-D-ribose 1-diphosphate (R01132, EC 2.4.2.8). Catalysed by hypoxanthine phosphoribosyltransferase: hpt (G4Z02_04290).
- Adenine <=> Deoxyadenosine. Deoxyadenosine + Orthophosphate <=> Adenine + 2-Deoxy-D-ribose 1-phosphate (R02557, EC 2.4.2.1). Catalysed by purine-nucleoside phosphorylase: deoD.
- dAMP <=> dADP. ATP + dAMP <=> ADP + dADP (R01547, EC 2.7.4.3). Catalysed by adenylate kinase: G4Z02_05370.
- Deoxyinosine <=> Hypoxanthine. Deoxyinosine + Orthophosphate <=> Hypoxanthine + 2-Deoxy-D-ribose 1-phosphate (R02748, EC 2.4.2.1). Catalysed by purine-nucleoside phosphorylase: deoD.
- AMP <=> Adenine. AMP + Diphosphate <=> Adenine + 5-Phospho-alpha-D-ribose 1-diphosphate (R00190, EC 2.4.2.7). Catalysed by adenine phosphoribosyltransferase: G4Z02_09075.
- Adenosine <=> Adenine. Adenosine + Orthophosphate <=> Adenine + alpha-D-Ribose 1-phosphate (R01561, EC 2.4.2.1). Catalysed by purine-nucleoside phosphorylase: deoD.
- Xanthine => Xanthosine 5'-phosphate. Xanthosine 5'-phosphate + Diphosphate <=> Xanthine + 5-Phospho-alpha-D-ribose 1-diphosphate (R02142, EC 2.4.2.8). Catalysed by hypoxanthine phosphoribosyltransferase: hpt.
- Xanthosine <=> Xanthine. Xanthosine + Orthophosphate <=> Xanthine + alpha-D-Ribose 1-phosphate (R02297, EC 2.4.2.1). Catalysed by purine-nucleoside phosphorylase: deoD.
- Carbamoyl phosphate => HCO3- + Ammonia. ATP + Ammonia + HCO3- <=> ADP + Carbamoyl phosphate + H2O (R00150, EC 2.7.2.2). Catalysed by carbamate kinase: arcC (G4Z02_05225).
- ADP => dADP. dADP + Thioredoxin disulfide + H2O <=> Thioredoxin + ADP (R02017, EC 1.17.4.1). Catalysed by ribonucleoside-diphosphate reductase alpha chain: G4Z02_03800.
- GMP => IMP. IMP + Ammonia + NADP+ <=> GMP + NADPH + H+ (R01134, EC 1.7.1.7). Catalysed by GMP reductase: G4Z02_02330.
- Guanine => GMP. GMP + Diphosphate <=> Guanine + 5-Phospho-alpha-D-ribose 1-diphosphate (R01229, EC 2.4.2.8). Catalysed by hypoxanthine phosphoribosyltransferase: hpt.
- GDP => dGDP. dGDP + Thioredoxin disulfide + H2O <=> GDP + Thioredoxin (R02019, EC 1.17.4.1). Catalysed by ribonucleoside-diphosphate reductase alpha chain: G4Z02_03800.
- dGTP => dGMP. dGTP + H2O <=> dGMP + Diphosphate (R01855, EC 3.6.1.-). Catalysed by XTP/dITP diphosphohydrolase: rdgB (G4Z02_07935).
- dGMP <=> dGDP. ATP + dGMP <=> ADP + dGDP (R02090, EC 2.7.4.8). Catalysed by guanylate kinase: gmk.
- N6-Succino-2-amino-2'-deoxyadenylate => dZMP. N6-Succino-2-amino-2'-deoxyadenylate <=> dZMP + Fumarate (R12851, EC 4.3.2.2). Catalysed by adenylosuccinate lyase: purB.
- dZMP => dZDP. dZMP + ATP <=> dZDP + ADP (R12852, EC 2.7.4.8). Catalysed by guanylate kinase: gmk.
- Deoxyguanosine <=> Guanine. Deoxyguanosine + Orthophosphate <=> Guanine + 2-Deoxy-D-ribose 1-phosphate (R01969, EC 2.4.2.1). Catalysed by purine-nucleoside phosphorylase: deoD.
- GTP => Guanosine 3'-diphosphate 5'-triphosphate. ATP + GTP <=> AMP + Guanosine 3'-diphosphate 5'-triphosphate (R00429, EC 2.7.6.5). Catalysed by GTP diphosphokinase / guanosine-3',5'-bis(diphosphate) 3'-diphosphatase: G4Z02_09070.
- Guanosine 3',5'-bis(diphosphate) <=> GDP. Guanosine 3',5'-bis(diphosphate) + H2O <=> GDP + Diphosphate (R00336, EC 3.1.7.2). Catalysed by GTP diphosphokinase / guanosine-3',5'-bis(diphosphate) 3'-diphosphatase: G4Z02_09070.
- ITP => IMP. ITP + H2O <=> IMP + Diphosphate (R00720, EC 3.6.1.66). Catalysed by XTP/dITP diphosphohydrolase: rdgB.
- alpha-D-Ribose 1-phosphate <=> D-Ribose 5-phosphate (R01057, EC 5.4.2.2, 5.4.2.7). Catalysed by phosphoglucomutase: G4Z02_00530; phosphopentomutase: deoB (G4Z02_08870).
- XTP => Xanthosine 5'-phosphate. XTP + H2O <=> Xanthosine 5'-phosphate + Diphosphate (R02720, EC 3.6.1.66). Catalysed by XTP/dITP diphosphohydrolase: rdgB.
- dITP => 2'-Deoxyinosine 5'-phosphate. dITP + H2O <=> 2'-Deoxyinosine 5'-phosphate + Diphosphate (R03531, EC 3.6.1.66). Catalysed by XTP/dITP diphosphohydrolase: rdgB.
- 2',3'-Cyclic AMP => 3'-AMP. 2',3'-Cyclic AMP + H2O <=> 3'-AMP (R03537, EC 3.1.4.16). Catalysed by 2',3'-cyclic-nucleotide 2'-phosphodiesterase / 3'-nucleotidase: G4Z02_00110; 2',3'-cyclic-nucleotide 2'-phosphodiesterase: G4Z02_07770.
- 3'-AMP => Adenosine. 3'-AMP + H2O <=> Adenosine + Orthophosphate (R01562, EC 3.1.3.6). Catalysed by 2',3'-cyclic-nucleotide 2'-phosphodiesterase / 3'-nucleotidase: G4Z02_00110.
- 2',3'-Cyclic GMP => Guanosine 3'-phosphate. 2',3'-Cyclic GMP + H2O <=> Guanosine 3'-phosphate (R05135, EC 3.1.4.16). Catalysed by 2',3'-cyclic-nucleotide 2'-phosphodiesterase / 3'-nucleotidase: G4Z02_00110; 2',3'-cyclic-nucleotide 2'-phosphodiesterase: G4Z02_07770.
- Guanosine 3'-phosphate => Guanosine. Guanosine 3'-phosphate + H2O <=> Guanosine + Orthophosphate (R02148, EC 3.1.3.6). Catalysed by 2',3'-cyclic-nucleotide 2'-phosphodiesterase / 3'-nucleotidase: G4Z02_00110.

## Modules complete in this genome
- PRPP biosynthesis, ribose-5P => PRPP (M00005)
